Organism: Clavibacter michiganensis. Proteins placed by automatic annotation (unreviewed entries).

Sub-pathway: D-glyceraldehyde 3-phosphate and acetaldehyde from 2-deoxy-alpha-D-ribose 1-phosphate
Step 2 of 2: deoxyribose-phosphate aldolase (EC 4.1.2.4). Genes: deoC (BFL37_13535, A0A251YHG6)
  2-deoxy-D-ribose 5-phosphate = D-glyceraldehyde 3-phosphate + acetaldehyde [RHEA:12821]

Pathway: 2-deoxy-D-ribose 1-phosphate degradation (carbohydrate degradation) in Clavibacter michiganensis.
